Organism: Tepidimonas alkaliphilus. Proteins placed by automatic annotation (unreviewed entries).

Sub-pathway: protoheme from protoporphyrin-IX
Step 1 of 1: protoporphyrin ferrochelatase (EC 4.98.1.1); coproporphyrin ferrochelatase (EC 4.99.1.9). Genes: hemH (Talka_02237, A0A554W3Z1)
  heme b + 2 H(+) = protoporphyrin IX + Fe(2+) [RHEA:22584]
  Fe-coproporphyrin III + 2 H(+) = coproporphyrin III + Fe(2+) [RHEA:49572]

Pathway: protoheme biosynthesis (porphyrin-containing compound metabolism) in Tepidimonas alkaliphilus.
